Organism: Tepidibacillus fermentans. Proteins placed by automatic annotation (unreviewed entries).

Sub-pathway: FAD from FMN
Step 1 of 1: FAD synthase (EC 2.7.7.2); riboflavin kinase (EC 2.7.1.26). Genes: EDD72_10771 (A0A4R3KHV9)
  FMN + ATP + H(+) = FAD + diphosphate [RHEA:17237]
  riboflavin + ATP = FMN + ADP + H(+) [RHEA:14357]

Pathway: FAD biosynthesis (cofactor biosynthesis) in Tepidibacillus fermentans.
